# Enzyme classification > EC_1 oxidoreductases > EC_1.11 oxidoreductase acting on peroxide as acceptor

Organism: Beta vulgaris subsp. vulgaris
Source: MapMan bin assignment (MapMan store resource 534)

Genes assigned to this bin (10):
bv2_030290_guye bv6_130330_fgat bv6_130340_yzrj bv6_130360_dzya bv6_130370_nohx bv6_130380_nmtt bv6_130390_znuw bv7_179630_xghz bv_032640_nign bv_033320_ktiy

Identifier: 50.1.11
Parent bin: Enzyme classification > EC_1 oxidoreductases
